Organism: Corvus brachyrhynchos. Proteins placed by automatic annotation (unreviewed entries).

Member: gluconokinase (EC 2.7.1.12). Genes: N302_09775 (A0A091F0L2)
  D-gluconate + ATP = 6-phospho-D-gluconate + ADP + H(+) [RHEA:19433]

Pathway: D-gluconate degradation (carbohydrate acid metabolism) in Corvus brachyrhynchos.
